# Carbapenem biosynthesis - Azospira restricta
KEGG pathway ares00332
Organism: Azospira restricta (Prokaryotes > Bacteria > Betaproteobacteria > Azospira)
The steps and any description are KEGG's general ones. This genome's genes are matched to them by orthology.
Class: Metabolism > Biosynthesis of other secondary metabolites

Carbapenems are broad-spectrum beta-lactam antibiotics, which are often considered as the antibiotics of last resort. A naturally occurring carbapenem, thienamycin, was first discovered in Streptomyces cattleya. This diagram shows how a simple carbapenem, carbapenem-3-carboxylate, is synthesized from malonyl-CoA and pyrroline-5-carboxylate. For structurally complex carbapenems, such as thienamycin, olivanic acid, epi-thienamycin and carbapenems of the OA-6129 group, uncertainty remains about the mechanism and timing for the inversion of the C-5 carbapenam bridgehead, the desaturation of the C-2/C-3 bond and the attachment of the C-2 and C-6 side chains.

Reactions:
* L-Glutamate => L-Glutamyl 5-phosphate. ATP + L-Glutamate <=> ADP + L-Glutamyl 5-phosphate (R00239, EC 2.7.2.11). Catalysed by glutamate 5-kinase: IWH25_18535.
* L-Glutamyl 5-phosphate => L-Glutamate 5-semialdehyde. L-Glutamate 5-semialdehyde + Orthophosphate + NADP+ <=> L-Glutamyl 5-phosphate + NADPH + H+ (R03313, EC 1.2.1.41). Catalysed by glutamate-5-semialdehyde dehydrogenase: IWH25_00580.
